D-ribose degradation in Halomonas stenophila

Class: Carbohydrate metabolism. Proteins placed by automatic annotation (unreviewed entries).

Sub-pathway: D-ribose 5-phosphate from beta-D-ribopyranose
Step 2 of 2: ribokinase (EC 2.7.1.15). Genes: rbsK (FHR97_000038, A0A7W5EPT9)
  D-ribose + ATP = D-ribose 5-phosphate + ADP + H(+) [RHEA:13697]
